One subsystem of AGORA2 Rahnella aquatilis CIP 78 65 ATCC 33071, a genome-scale metabolic model of Rahnella aquatilis CIP 78 65 ATCC 33071, version 2.01: 43 reactions and 25 genes.

- Ethanolamine -> Acetaldehyde + Ammonium in the cytosol. Ethanolamine ammonia-lyase (EC 4.3.1.7), encoded by RAHAQ2_RS05710 or RAHAQ2_RS05715.
- Acetyl-CoA + D-Glucosamine 1-phosphate -> N-Acetyl-D-glucosamine 1-phosphate + Coenzyme A + proton in the cytosol. glucosamine-1-phosphate N-acetyltransferase (EC 2.3.1.157), encoded by RAHAQ2_RS21890 and RAHAQ2_RS21890.
- ATP + Ammonium + Undecaprenyl-diphospho-N-acetylmuramoyl-(N-acetylglucosamine)-L-alanyl-D-glutamyl-L-lysyl-D-alanyl-D-alanine -> ADP + proton + hydrogenphosphate + Undecaprenyl-diphospho-N-acetylmuramoyl-(N-acetylglucosamine)-L-alanyl-D-glutaminyl-L-lysyl-D-alanyl-D-alanine in the cytosol. glutamine synthetase (uaaAgld) (EC 6.3.1.2), encoded by RAHAQ2_RS21695.
- Glycerol 3-phosphate + fa6coa,Iso-C16:0 CoA Isohexadecanoyl-CoA <-> 1-hexadecanoyl-sn-glycerol 3-phosphate + Coenzyme A in the cytosol. Hexadecanoyl(palmitoyl)-glycerol-3-phosphate O-acyltransferase, encoded by RAHAQ2_RS20210 or (RAHAQ2_RS14395 and RAHAQ2_RS03055).
- D-Glucosamine 1-phosphate <-> D-Glucosamine 6-phosphate in the cytosol. phosphoglucosamine mutase (EC 5.4.2.10), encoded by RAHAQ2_RS02445.
- Prenol-45n teichoic acid + 45 UDPglucose <-> 45 proton + Prenol-45n teichoic acid-glucose substituted + 45 UDP in the cytosol. Polyglycerol-phosphate alpha-glucosyltransferase, encoded by RAHAQ2_RS17560.
- Glycerol 3-phosphate + Stearoyl-CoA (n-C18:0CoA) -> 1-octadecanoyl-sn-glycerol 3-phosphate + Coenzyme A in the cytosol. Stearoyl-glycerol-3-phosphate O-acyltransferase, encoded by RAHAQ2_RS20210 or (RAHAQ2_RS14395 and RAHAQ2_RS03055).
- Glycerol 3-phosphate + Tetradecanoyl-CoA (n-C14:0CoA) <-> 1-tetradecanoyl-sn-glycerol 3-phosphate + Coenzyme A in the cytosol. Tetradecanoyl-CoA(myristoyl)-glycerol-3-phosphate O-acyltransferase, encoded by RAHAQ2_RS20210 or (RAHAQ2_RS14395 and RAHAQ2_RS03055).
- Acetyl-CoA + dTDP-4-amino-4,6-dideoxy-D-galactose -> Coenzyme A + dTDP-4-acetamido-4,6-dideoxy-D-galactose + proton in the cytosol. dTDP-4-amino-4,6-dideoxy-D-glucose acetyltransferase (EC 2.3.1.210), encoded by RAHAQ2_RS21050.
- dTDP-4-dehydro-6-deoxy-alpha-D-glucose(2-) -> dTDP-4-dehydro-6-deoxy-L-mannose(2-) in the cytosol. DTDP-4-Dehydrorhamnose 3, 5-Epimerase (EC 5.1.3.13), encoded by RAHAQ2_RS08845.
- Myristoyllipoteichoic acid (n=24), linked, unsubstituted + 24 UDPglucose <-> 24 proton + Myristoyllipoteichoic acid (n=24), linked, glucose substituted + 24 UDP in the cytosol. Myristoyl-lipoteichoic acid synthesis n=24 linked glucose substituted, encoded by RAHAQ2_RS17560.
- Palmitoyllipoteichoic acid (n=24), linked, unsubstituted + 24 UDPglucose <-> 24 proton + Palmitoyllipoteichoic acid (n=24), linked, glucose substituted + 24 UDP in the cytosol. Palmitoyl-lipoteichoic acid synthesis n=24 linked glucose substituted, encoded by RAHAQ2_RS17560.
- Stearoyllipoteichoic acid (n=24), linked, unsubstituted + 24 UDPglucose <-> 24 proton + Stearoyllipoteichoic acid (n=24), linked, glucose substituted + 24 UDP in the cytosol. Stearoyl-lipoteichoic acsd synthesis n=24 linked glucose substituted, encoded by RAHAQ2_RS17560.
- Anteisopentadecanoyllipoteichoic acid (n=24), linked, unsubstituted + 24 UDPglucose <-> Anteisopentadecanoyllipoteichoic acid (n=24), linked, glucose substituted + 24 proton + 24 UDP in the cytosol. Anteisopentadecanoyl-lipoteichoic acid synthesis n=24 linked glucose substituted, encoded by RAHAQ2_RS17560.
- Anteisoheptadecanoyllipoteichoic acid (n=24), linked, unsubstituted + 24 UDPglucose <-> Anteisoheptadecanoyllipoteichoic acid (n=24), linked, glucose substituted + 24 proton + 24 UDP in the cytosol. Anteisoheptadecanoyl-lipoteichoic acid synthesis n=24 linked glucose substituted, encoded by RAHAQ2_RS17560.
- Isotetradecanoyllipoteichoic acid (n=24), linked, unsubstituted + 24 UDPglucose <-> 24 proton + Isotetradecanoyllipoteichoic acid (n=24), linked, glucose substituted + 24 UDP in the cytosol. Isotetradecanoyl-lipoteichoic acid synthesis n=24 linked glucose substituted, encoded by RAHAQ2_RS17560.
- Isopentadecanoyllipoteichoic acid (n=24), linked, unsubstituted + 24 UDPglucose <-> 24 proton + Isopentadecanoyllipoteichoic acid (n=24), linked, glucose substituted + 24 UDP in the cytosol. Isopentadecanoyl-lipoteichoic acid synthesis n=24 linked glucose substituted, encoded by RAHAQ2_RS17560.
- Isohexadecanoyllipoteichoic acid (n=24), linked, unsubstituted + 24 UDPglucose <-> 24 proton + Isohexadecanoyllipoteichoic acid (n=24), linked, glucose substituted + 24 UDP in the cytosol. Isohexadecanoyl-lipoteichoic acid synthesis n=24 linked glucose substituted, encoded by RAHAQ2_RS17560.
- Isoheptadecanoyllipoteichoic acid (n=24), linked, unsubstituted + 24 UDPglucose <-> 24 proton + Isoheptadecanoyllipoteichoic acid (n=24), linked, glucose substituted + 24 UDP in the cytosol. Isoheptadecanoyl-lipoteichoic acid synthesis n=24 linked glucose substituted, encoded by RAHAQ2_RS17560.
- Myristoyllipoteichoic acid (n=24), linked, unsubstituted + 24 UDP-N-acetyl-alpha-D-glucosamine(2-) <-> 24 proton + Myristoyllipoteichoic acid (n=24), linked, N-acetyl-D-glucosamine + 24 UDP in the cytosol. myristoyl-lipoteichoic acid synthesis (n=24), linked, N-acetylglucosamine substituted (EC 2.7.8.-), encoded by RAHAQ2_RS21070 or RAHAQ2_RS17600 or RAHAQ2_RS02900.
- Palmitoyllipoteichoic acid (n=24), linked, unsubstituted + 24 UDP-N-acetyl-alpha-D-glucosamine(2-) <-> 24 proton + Palmitoyllipoteichoic acid (n=24), linked, N-acetyl-D-glucosamine + 24 UDP in the cytosol. palmitoyl-lipoteichoic acid synthesis (n=24), linked, N-acetylglucosamine substituted (EC 2.7.8.-), encoded by RAHAQ2_RS21070 or RAHAQ2_RS17600 or RAHAQ2_RS02900.
- Stearoyllipoteichoic acid (n=24), linked, unsubstituted + 24 UDP-N-acetyl-alpha-D-glucosamine(2-) <-> 24 proton + Stearoyllipoteichoic acid (n=24), linked, N-acetyl-D-glucosamine + 24 UDP in the cytosol. stearoyl-lipoteichoic acid synthesis (n=24), linked, N-acetylglucosamine substituted (EC 2.7.8.-), encoded by RAHAQ2_RS02900 or RAHAQ2_RS21070 or RAHAQ2_RS17600.
- Anteisopentadecanoyllipoteichoic acid (n=24), linked, unsubstituted + 24 UDP-N-acetyl-alpha-D-glucosamine(2-) <-> Anteisopentadecanoyllipoteichoic acid (n=24), linked, N-acetyl-D-glucosamine + 24 proton + 24 UDP in the cytosol. anteisopentadecanoyl-lipoteichoic acid synthesis (n=24), linked, N-acetylglucosamine substituted (EC 2.7.8.-), encoded by RAHAQ2_RS02900 or RAHAQ2_RS17600 or RAHAQ2_RS21070.
- Anteisoheptadecanoyllipoteichoic acid (n=24), linked, unsubstituted + 24 UDP-N-acetyl-alpha-D-glucosamine(2-) <-> Anteisoheptadecanoyllipoteichoic acid (n=24), linked, N-acetyl-D-glucosamine + 24 proton + 24 UDP in the cytosol. anteisoheptadecanoyl-lipoteichoic acid synthesis (n=24), linked, N-acetylglucosamine substituted (EC 2.7.8.-), encoded by RAHAQ2_RS21070 or RAHAQ2_RS17600 or RAHAQ2_RS02900.
- Isotetradecanoyllipoteichoic acid (n=24), linked, unsubstituted + 24 UDP-N-acetyl-alpha-D-glucosamine(2-) <-> 24 proton + Isotetradecanoyllipoteichoic acid (n=24), linked, N-acetyl-D-glucosamine + 24 UDP in the cytosol. isotetradecanoyl-lipoteichoic acid synthesis (n=24), linked, N-acetylglucosamine substituted (EC 2.7.8.-), encoded by RAHAQ2_RS02900 or RAHAQ2_RS21070 or RAHAQ2_RS17600.
- Isopentadecanoyllipoteichoic acid (n=24), linked, unsubstituted + 24 UDP-N-acetyl-alpha-D-glucosamine(2-) <-> 24 proton + Isopentadecanoyllipoteichoic acid (n=24), linked, N-acetyl-D-glucosamine + 24 UDP in the cytosol. isopentadecanoyl-lipoteichoic acid synthesis (n=24), linked, N-acetylglucosamine substituted (EC 2.7.8.-), encoded by RAHAQ2_RS17600 or RAHAQ2_RS21070 or RAHAQ2_RS02900.
- Isohexadecanoyllipoteichoic acid (n=24), linked, unsubstituted + 24 UDP-N-acetyl-alpha-D-glucosamine(2-) <-> 24 proton + Isohexadecanoyllipoteichoic acid (n=24), linked, N-acetyl-D-glucosamine + 24 UDP in the cytosol. isohexadecanoyl-lipoteichoic acid synthesis (n=24), linked, N-acetylglucosamine substituted (EC 2.7.8.-), encoded by RAHAQ2_RS21070 or RAHAQ2_RS17600 or RAHAQ2_RS02900.
- Isoheptadecanoyllipoteichoic acid (n=24), linked, unsubstituted + 24 UDP-N-acetyl-alpha-D-glucosamine(2-) <-> 24 proton + Isoheptadecanoyllipoteichoic acid (n=24), linked, N-acetyl-D-glucosamine + 24 UDP in the cytosol. isoheptadecanoyl-lipoteichoic acid synthesis (n=24), linked, N-acetylglucosamine substituted (EC 2.7.8.-), encoded by RAHAQ2_RS02900 or RAHAQ2_RS21070 or RAHAQ2_RS17600.
- proton + Nicotinamide adenine dinucleotide phosphate - reduced + UDP-N-acetyl-3-O-(1-carboxyvinyl)-D-glucosamine -> Nicotinamide adenine dinucleotide phosphate + UDP-N-acetylmuramate in the cytosol. UDP-N-acetylenolpyruvoylglucosamine reductase (EC 1.1.1.158), encoded by RAHAQ2_RS20495.
- L-alanine + ATP + UDP-N-acetylmuramate -> ADP + proton + hydrogenphosphate + UDP-N-acetylmuramoyl-L-alanine in the cytosol. UDP-N-acetylmuramoyl-L-alanine synthetase (EC 6.3.2.8), encoded by RAHAQ2_RS18415.
- ATP + D-Glutamate + UDP-N-acetylmuramoyl-L-alanine -> ADP + proton + hydrogenphosphate + UDP-N-acetylmuramoyl-L-alanyl-D-glutamate in the cytosol. UDP-N-acetylmuramoyl-L-alanyl-D-glutamate synthetase (EC 6.3.2.9), encoded by RAHAQ2_RS18430.
- meso-2,6-Diaminoheptanedioate + ATP + UDP-N-acetylmuramoyl-L-alanyl-D-glutamate -> ADP + proton + hydrogenphosphate + UDP-N-acetylmuramoyl-L-alanyl-D-gamma-glutamyl-meso-2,6-diaminopimelate in the cytosol. UDP-N-acetylmuramoyl-L-alanyl-D-glutamyl-meso-2,6-diaminopimelate synthetase (EC 6.3.2.13), encoded by RAHAQ2_RS18445.
- D-Alanyl-D-alanine + ATP + UDP-N-acetylmuramoyl-L-alanyl-D-gamma-glutamyl-meso-2,6-diaminopimelate -> ADP + proton + hydrogenphosphate + UDP-N-acetylmuramoyl-L-alanyl-D-glutamyl-meso-2,6-diaminopimeloyl-D-alanyl-D-alanine in the cytosol. UDP-N-acetylmuramoyl-L-alanyl-D-glutamyl-meso-2,6-diaminopimeloyl-D-alanyl-D-alanine synthetase (EC 6.3.2.15), no gene assigned.
- Undecaprenyl phosphate + UDP-N-acetylmuramoyl-L-alanyl-D-glutamyl-meso-2,6-diaminopimeloyl-D-alanyl-D-alanine -> Undecaprenyl-diphospho-N-acetylmuramoyl-L-alanyl-D-glutamyl-meso-2,6-diaminopimeloyl-D-alanyl-D-alanine + UMP in the cytosol. phospho-N-acetylmuramoyl-pentapeptide-transferase (meso-2,6-diaminopimelate) (EC 2.7.8.13), encoded by RAHAQ2_RS18435.
- UDP-N-acetyl-alpha-D-glucosamine(2-) + Undecaprenyl-diphospho-N-acetylmuramoyl-L-alanyl-D-glutamyl-meso-2,6-diaminopimeloyl-D-alanyl-D-alanine -> proton + Undecaprenyl-diphospho-N-acetylmuramoyl-(N-acetylglucosamine)-L-ala-D-glu-meso-2,6-diaminopimeloyl-D-ala-D-ala + UDP in the cytosol. UDP-N-acetylglucosamine-N-acetylmuramyl-(pentapeptide)pyrophosphoryl-undecaprenol N-acetylglucosamine transferase (EC 2.4.1.227), encoded by RAHAQ2_RS18420.
- ATP + Ammonium + Undecaprenyl-diphospho-N-acetylmuramoyl-(N-acetylglucosamine)-L-ala-D-glu-meso-2,6-diaminopimeloyl-D-ala-D-ala -> ADP + proton + hydrogenphosphate + Undecaprenyl-diphospho-N-acetylmuramoyl-(N-acetylglucosamine)-L-alanyl-D-glutaminyl-meso-2,6-diaminopimeloyl-D-alanyl-D-alanine in the cytosol. glutamine synthetase (uaagmda) (EC 6.3.1.2), encoded by RAHAQ2_RS21695.
- Peptidoglycan polymer (n-1 subunits) + proton + Undecaprenyl-diphospho-N-acetylmuramoyl-(N-acetylglucosamine)-L-ala-D-glu-meso-2,6-diaminopimeloyl-D-ala-D-ala -> Peptidoglycan polymer (n subunits) + Carbon dioxide + Undecaprenyl diphosphate in the cytosol. Peptidoglycan subunit synthesis, encoded by RAHAQ2_RS01350 or RAHAQ2_RS18025 or RAHAQ2_RS01280.
- Water + Undecaprenyl diphosphate -> proton + hydrogenphosphate + Undecaprenyl phosphate in the cytosol. undecaprenyl-diphosphatase (EC 3.6.1.27), encoded by RAHAQ2_RS03065.
- UDP-N-acetyl-alpha-D-glucosamine(2-) + Undecaprenyl phosphate -> UMP + Undecaprenyl diphospho N-acetyl-glucosamine in the cytosol. UDP-N-acetylglucosamine:undecaprenylphosphate N-acetylglucosamine -1-phosphate transferase (EC 2.7.8.33), encoded by RAHAQ2_RS02900 or RAHAQ2_RS21070 or RAHAQ2_RS17600.
- UDP-N-acetylmuramoyl-L-alanyl-gamma-D-glutamyl-L-lysyl-D-alanyl-D-alanine + Undecaprenyl phosphate -> Undecaprenyl-diphospho-N-acetylmuramoyl-L-alanyl-gamma-D-glutamyl-L-lysyl-D-alanyl-D-alanine + UMP in the cytosol. phospho-N-acetylmuramoyl-pentapeptide-transferase (gamma-glutamate) (EC 2.7.8.13), encoded by RAHAQ2_RS18435.
- Undecaprenyl-diphospho-N-acetylmuramoyl-L-alanyl-gamma-D-glutamyl-L-lysyl-D-alanyl-D-alanine + UDP-N-acetyl-alpha-D-glucosamine(2-) -> proton + Undecaprenyl-diphospho-N-acetylmuramoyl-(N-acetylglucosamine)-L-alanyl-gamma-D-glutamyl-L-lysyl-D-alanyl-D-alanine + UDP in the cytosol. UDP-N-acetylglucosamine-N-acetylmuramyl-(pentapeptide)pyrophosphoryl-undecaprenol N-acetylglucosamine transferase (EC 2.4.1.227), encoded by RAHAQ2_RS18420.
- ATP + Ammonium + Undecaprenyl-diphospho-N-acetylmuramoyl-(N-acetylglucosamine)-L-alanyl-gamma-D-glutamyl-L-lysyl-D-alanyl-D-alanine -> ADP + proton + hydrogenphosphate + Undecaprenyl-diphospho-N-acetylmuramoyl-(N-acetylglucosamine)-L-alanyl-D-isoglutaminyl-L-lysyl-D-alanyl-D-alanine in the cytosol. glutamine synthetase (uaaGgla) (EC 6.3.1.2), encoded by RAHAQ2_RS21695.
- Farnesyl diphosphate + 8 Isopentenyl diphosphate -> 8 Diphosphate + Undecaprenyl diphosphate in the cytosol. Undecaprenyl diphosphate synthase (EC 2.5.1.31), encoded by RAHAQ2_RS04465.

Genes: RAHAQ2_RS02900, RAHAQ2_RS21070, RAHAQ2_RS17600, RAHAQ2_RS05710, RAHAQ2_RS05715, RAHAQ2_RS21890, RAHAQ2_RS21695, RAHAQ2_RS20210, RAHAQ2_RS14395, RAHAQ2_RS03055, RAHAQ2_RS18435, RAHAQ2_RS01350, RAHAQ2_RS18025, RAHAQ2_RS01280, RAHAQ2_RS02445, RAHAQ2_RS17560, RAHAQ2_RS21050, RAHAQ2_RS08845, RAHAQ2_RS18445, RAHAQ2_RS18420, RAHAQ2_RS18430, RAHAQ2_RS18415, RAHAQ2_RS20495, RAHAQ2_RS03065, RAHAQ2_RS04465

Subsystem: Cell wall biosynthesis